Organism: Triticum turgidum
Source: MapMan bin assignment (PLAZA 5.0)

Component PIG-M (2):
TRITD5Av1G196770, TRITD5Bv1G189950

Stabilizing component PIG-X (5):
TRITD1Av1G186510, TRITD1Bv1G174980, TRITD5Av1G029340, TRITD5Bv1G028990, TRITD5Bv1G029000

MapMan bin: Protein modification > lipidation > glycophosphatidylinositol (GPI) anchor addition > GPI pre-assembly > mannosyltransferase-I complex
Identifier: 18.3.4.1.3
Parent bin: Protein modification > lipidation > glycophosphatidylinositol (GPI) anchor addition > GPI pre-assembly
Child terms with annotated genes: Protein modification > lipidation > glycophosphatidylinositol (GPI) anchor addition > GPI pre-assembly > mannosyltransferase-I complex > alpha-1,4-mannosyltransferase component PIG-M (2); Protein modification > lipidation > glycophosphatidylinositol (GPI) anchor addition > GPI pre-assembly > mannosyltransferase-I complex > stabilizing component PIG-X (5)
